# Lus10036336.g targets

Organism: Linum usitatissimum
Source: PlantRegMap
Method: promoter scan with the factor's binding motif, no further support

Genes with the motif in their promoter (286):
Lus10000032.g, Lus10000219.g, Lus10000545.g, Lus10000715.g, Lus10000732.g, Lus10000746.g, Lus10001180.g, Lus10001295.g, Lus10001303.g, Lus10001390.g, Lus10001596.g, Lus10001621.g, Lus10001660.g, Lus10001673.g, Lus10001854.g, Lus10002241.g, Lus10002457.g, Lus10002567.g, Lus10002619.g, Lus10003000.g, Lus10003039.g, Lus10003313.g, Lus10003712.g, Lus10003927.g, Lus10003981.g,
Lus10004720.g, Lus10005278.g, Lus10005390.g, Lus10005391.g, Lus10005638.g, Lus10005742.g, Lus10005785.g, Lus10006034.g, Lus10006198.g, Lus10006894.g, Lus10006909.g, Lus10007054.g, Lus10007135.g, Lus10007258.g, Lus10007402.g, Lus10007548.g, Lus10007658.g, Lus10007754.g, Lus10007785.g, Lus10007915.g, Lus10008168.g, Lus10008225.g, Lus10008442.g, Lus10008553.g, Lus10008643.g,
Lus10008691.g, Lus10008748.g, Lus10008831.g, Lus10008858.g, Lus10008862.g, Lus10008995.g, Lus10008999.g, Lus10009047.g, Lus10009048.g, Lus10009329.g, Lus10009384.g, Lus10009730.g, Lus10009804.g, Lus10009943.g, Lus10009991.g, Lus10011196.g, Lus10011600.g, Lus10011604.g, Lus10011892.g, Lus10011904.g, Lus10011930.g, Lus10011958.g, Lus10012152.g, Lus10012343.g, Lus10012586.g,
Lus10012708.g, Lus10012949.g, Lus10012960.g, Lus10013066.g, Lus10013131.g, Lus10013183.g, Lus10013233.g, Lus10013295.g, Lus10013343.g, Lus10013376.g, Lus10013719.g, Lus10013770.g, Lus10013955.g, Lus10014008.g, Lus10014022.g, Lus10014081.g, Lus10014199.g, Lus10014418.g, Lus10014482.g, Lus10014489.g, Lus10014498.g, Lus10014578.g, Lus10014660.g, Lus10014689.g, Lus10015429.g,
Lus10015636.g, Lus10015892.g, Lus10016104.g, Lus10016168.g, Lus10016187.g, Lus10016384.g, Lus10016567.g, Lus10016641.g, Lus10016677.g, Lus10016944.g, Lus10017136.g, Lus10017220.g, Lus10017236.g, Lus10017327.g, Lus10017707.g, Lus10017716.g, Lus10017772.g, Lus10017811.g, Lus10017930.g, Lus10018115.g, Lus10018428.g, Lus10018626.g, Lus10018681.g, Lus10018692.g, Lus10018706.g,
Lus10019006.g, Lus10019114.g, Lus10019371.g, Lus10019426.g, Lus10019443.g, Lus10019522.g, Lus10019526.g, Lus10019572.g, Lus10019608.g, Lus10019652.g, Lus10019756.g, Lus10020210.g, Lus10020431.g, Lus10020436.g, Lus10020456.g, Lus10020533.g, Lus10020735.g, Lus10020837.g, Lus10020878.g, Lus10021158.g, Lus10021499.g, Lus10021546.g, Lus10021671.g, Lus10022205.g, Lus10022546.g,
Lus10022600.g, Lus10022686.g, Lus10022773.g, Lus10022994.g, Lus10022995.g, Lus10023248.g, Lus10023259.g, Lus10023268.g, Lus10023416.g, Lus10023459.g, Lus10023525.g, Lus10023757.g, Lus10023796.g, Lus10023817.g, Lus10023838.g, Lus10023981.g, Lus10024045.g, Lus10024279.g, Lus10024419.g, Lus10024507.g, Lus10025000.g, Lus10025103.g, Lus10025167.g, Lus10025500.g, Lus10025853.g,
Lus10026370.g, Lus10026399.g, Lus10026432.g, Lus10026447.g, Lus10026798.g, Lus10027375.g, Lus10027483.g, Lus10027504.g, Lus10027625.g, Lus10027810.g, Lus10028105.g, Lus10028124.g, Lus10028239.g, Lus10028512.g, Lus10028553.g, Lus10028648.g, Lus10029082.g, Lus10029551.g, Lus10029707.g, Lus10029815.g, Lus10030090.g, Lus10031027.g, Lus10031159.g, Lus10031290.g, Lus10031549.g,
Lus10031646.g, Lus10031890.g, Lus10032047.g, Lus10032052.g, Lus10032077.g, Lus10032108.g, Lus10032377.g, Lus10032766.g, Lus10032856.g, Lus10032903.g, Lus10033267.g, Lus10033419.g, Lus10033499.g, Lus10033500.g, Lus10033691.g, Lus10033895.g, Lus10033957.g, Lus10034099.g, Lus10034190.g, Lus10034442.g, Lus10034445.g, Lus10034459.g, Lus10034683.g, Lus10034694.g, Lus10034976.g,
Lus10034978.g, Lus10035011.g, Lus10035212.g, Lus10035442.g, Lus10035524.g, Lus10035761.g, Lus10035843.g, Lus10036075.g, Lus10036326.g, Lus10036327.g, Lus10036392.g, Lus10036661.g, Lus10036702.g, Lus10036711.g, Lus10037002.g, Lus10037025.g, Lus10037369.g, Lus10037420.g, Lus10038163.g, Lus10038211.g, Lus10038219.g, Lus10038303.g, Lus10038536.g, Lus10038967.g, Lus10039012.g,
Lus10039150.g, Lus10039163.g, Lus10039263.g, Lus10039694.g, Lus10039861.g, Lus10040021.g, Lus10040045.g, Lus10040055.g, Lus10040059.g, Lus10040139.g, Lus10040180.g, Lus10040202.g, Lus10040239.g, Lus10040411.g, Lus10040513.g, Lus10040514.g, Lus10040678.g, Lus10041075.g, Lus10041450.g, Lus10041451.g, Lus10041482.g, Lus10041507.g, Lus10041651.g, Lus10041707.g, Lus10041807.g,
Lus10042110.g, Lus10042147.g, Lus10042253.g, Lus10042450.g, Lus10042673.g, Lus10042847.g, Lus10042890.g, Lus10042913.g, Lus10043283.g, Lus10043355.g, Lus10043462.g
